(R)-pantothenate biosynthesis in Collinsella aerofaciens ATCC 25986

Class: Cofactor biosynthesis. Proteins placed by automatic annotation (unreviewed entries).

Sub-pathway: (R)-pantoate from 3-methyl-2-oxobutanoate
Step 2 of 2: 2-dehydropantoate 2-reductase (EC 1.1.1.169). Genes: GXM19_00550 (A0A858B2K2)
  (R)-pantoate + NADP(+) = 2-dehydropantoate + NADPH + H(+) [RHEA:16233]
